Organism: Setaria viridis

Inferred computationally, by protein orthology, from the curated rice pathway; names of forms and residue numbers follow that pathway's proteins.

Steps:

Step 1: Homoserine O-acetyltransferase
Reaction: homoserine + Ac-CoA => O-acetyl-L-homoserine + CoA-SH
Compartment: cytosol
Catalysed by: homoserine O-acetyltransferase, homoserine O-acetyltransferase activity (EC 2.3.1.31)
Where:
  homoserine = L-homoserine
  Ac-CoA = acetyl-CoA(4-)
  CoA-SH = coenzyme A(4-)
  homoserine O-acetyltransferase = any of LOC117843664, Homologues of hydrolase (LOC_OS01G44960.1)
  Homologues of hydrolase (LOC_OS01G44960.1) = any of LOC117866598, LOC117855562, LOC117858764

Genes (4): LOC117843664, LOC117855562, LOC117858764, LOC117866598

These steps make up the pathway: Homocysteine biosynthesis
Plant Reactome R-SVI-1119450; GO: obsolete homocysteine biosynthetic process (GO:0071268)

Part of: Amino acid biosynthesis